A KEGG organism pathway
Organism: Caretta caretta (Loggerhead turtle) (Eukaryotes > Animals > Reptiles > Testudines)
Derived from the reference map by orthology, which does not show that the pathway is active here.

## Genes
- ITGB1 (125631290): integrin beta-1 isoform X1 [K05719]
- ITGA2 (125637166): integrin alpha-2 isoform X1 [K06481]

This pathway is Virion - Rotavirus - Caretta caretta (Loggerhead turtle).
KEGG pathway ccay03271
Class: Genetic Information Processing > Information processing in viruses
